Organism: Capsicum annuum
Source: MapMan bin assignment (PLAZA 5.0)

Genes assigned to this bin (1):
- CAN.G1061.17

MapMan bin: Protein homeostasis > ubiquitin-proteasome system > N-degron pathways > Pro/N-degron pathway > GID ubiquitination complex > ubiquitin ligase component GID2
Identifier: 19.2.1.3.1.2
Parent bin: Protein homeostasis > ubiquitin-proteasome system > N-degron pathways > Pro/N-degron pathway > GID ubiquitination complex
